Pathway: Pyruvate metabolism - Wenyingzhuangia fucanilytica
KEGG pathway wfu00620
Organism: Wenyingzhuangia fucanilytica (Prokaryotes > Bacteria > Bacteroidota > Wenyingzhuangia)
Derived from the reference map by orthology, which does not show that the pathway is active here.
Class: Metabolism > Carbohydrate metabolism

Pyruvate oxidation, pyruvate => acetyl-CoA (module M00307, complete in this genome):
1. Pyruvate + Thiamin diphosphate => 2-(alpha-Hydroxyethyl)thiamine diphosphate. Pyruvate + Thiamin diphosphate <=> 2-(alpha-Hydroxyethyl)thiamine diphosphate + CO2 (R00014, EC 1.2.4.1). Catalysed by pyruvate dehydrogenase E1 component subunit alpha: AXE80_02640; pyruvate dehydrogenase E1 component subunit beta: AXE80_01275.
2. 2-(alpha-Hydroxyethyl)thiamine diphosphate + Enzyme N6-(lipoyl)lysine <=> [Dihydrolipoyllysine-residue acetyltransferase] S-acetyldihydrolipoyllysine + Thiamin diphosphate (R03270, EC 1.2.4.1). Catalysed by pyruvate dehydrogenase E1 component subunit alpha: AXE80_02640; pyruvate dehydrogenase E1 component subunit beta: AXE80_01275.
3. [Dihydrolipoyllysine-residue acetyltransferase] S-acetyldihydrolipoyllysine <=> Acetyl-CoA + Enzyme N6-(dihydrolipoyl)lysine. Acetyl-CoA + Enzyme N6-(dihydrolipoyl)lysine <=> CoA + [Dihydrolipoyllysine-residue acetyltransferase] S-acetyldihydrolipoyllysine (R02569, EC 2.3.1.12). Catalysed by pyruvate dehydrogenase E2 component (dihydrolipoyllysine-residue acetyltransferase): AXE80_02635.
- Alternative to steps 1-3: Pyruvate => Acetyl-CoA. Pyruvate + CoA + NAD+ <=> Acetyl-CoA + CO2 + NADH + H+ (R00209, EC 1.2.1.104). Catalysed by pyruvate dehydrogenase E1 component subunit alpha: AXE80_02640; pyruvate dehydrogenase E1 component subunit beta: AXE80_01275; dihydrolipoyl dehydrogenase: AXE80_00560, AXE80_05110; pyruvate dehydrogenase E2 component (dihydrolipoyllysine-residue acetyltransferase): AXE80_02635.
4. Enzyme N6-(dihydrolipoyl)lysine <=> Enzyme N6-(lipoyl)lysine. Enzyme N6-(dihydrolipoyl)lysine + NAD+ <=> Enzyme N6-(lipoyl)lysine + NADH + H+ (R07618, EC 1.8.1.4). Catalysed by dihydrolipoyl dehydrogenase: AXE80_00560, AXE80_05110.

Phosphate acetyltransferase-acetate kinase pathway, acetyl-CoA => acetate (module M00579, complete in this genome):
1. Acetyl-CoA <=> Acetyl phosphate. Acetyl-CoA + Orthophosphate <=> CoA + Acetyl phosphate (R00230, EC 2.3.1.8). Catalysed by phosphate acetyltransferase: AXE80_02995.
2. Acetyl phosphate <=> Acetate. ATP + Acetate <=> ADP + Acetyl phosphate (R00315, EC 2.7.2.1). Catalysed by acetate kinase: AXE80_03000.

CAM (Crassulacean acid metabolism), dark (module M00168, complete in this genome):
1. Phosphoenolpyruvate + CO2 => Oxaloacetate. Orthophosphate + Oxaloacetate <=> H2O + Phosphoenolpyruvate + CO2 (R00345, EC 4.1.1.31). Catalysed by phosphoenolpyruvate carboxylase: AXE80_12065.
2. Oxaloacetate <=> (S)-Malate. (S)-Malate + NAD+ <=> Oxaloacetate + NADH + H+ (R00342, EC 1.1.1.37). Catalysed by malate dehydrogenase: AXE80_12365.

Further reactions:
- (S)-Malate <=> Pyruvate + CO2. (S)-Malate + NADP+ <=> Pyruvate + CO2 + NADPH + H+ (R00216, EC 1.1.1.40). Catalysed by malate dehydrogenase (oxaloacetate-decarboxylating)(NADP+): AXE80_13120.
- Phosphoenolpyruvate => Pyruvate. ATP + Pyruvate <=> ADP + Phosphoenolpyruvate (R00200, EC 2.7.1.40). Catalysed by pyruvate kinase: AXE80_13155.
- Acetate <=> Acetyl adenylate. ATP + Acetate <=> Diphosphate + Acetyl adenylate (R00316, EC 6.2.1.1). Catalysed by acetyl-CoA synthetase: AXE80_12640.
- Acetyl adenylate <=> Acetyl-CoA. Acetyl adenylate + CoA <=> AMP + Acetyl-CoA (R00236, EC 6.2.1.1). Catalysed by acetyl-CoA synthetase: AXE80_12640.
- Acetyl-CoA => Acetoacetyl-CoA. 2 Acetyl-CoA <=> CoA + Acetoacetyl-CoA (R00238, EC 2.3.1.9). Catalysed by acetyl-CoA C-acetyltransferase: AXE80_11910.
- Acetyl-CoA => Malonyl-CoA. ATP + Acetyl-CoA + HCO3- <=> ADP + Orthophosphate + Malonyl-CoA (R00742, EC 6.4.1.2). Catalysed by acetyl-CoA carboxylase, biotin carboxylase subunit: AXE80_11635; acetyl-CoA carboxylase carboxyl transferase subunit alpha: AXE80_11040; acetyl-CoA carboxylase carboxyl transferase subunit beta: AXE80_00910; acetyl-CoA carboxylase biotin carboxyl carrier protein: AXE80_11640.
- Acetyl-CoA => alpha-Isopropylmalate. alpha-Isopropylmalate + CoA <=> Acetyl-CoA + 3-Methyl-2-oxobutanoic acid + H2O (R01213, EC 2.3.3.13). Catalysed by 2-isopropylmalate synthase: AXE80_12440.
- Phosphoenolpyruvate => Pyruvate. Nucleoside triphosphate + Pyruvate <=> NDP + Phosphoenolpyruvate (R02320, EC 2.7.1.40). Catalysed by pyruvate kinase: AXE80_13155.
- (S)-Malate <=> Fumarate. (S)-Malate <=> Fumarate + H2O (R01082, EC 4.2.1.2). Catalysed by fumarate hydratase, class II: fumC (AXE80_02625).
- (S)-Malate <=> Oxaloacetate. (S)-Malate + FAD <=> Oxaloacetate + FADH2 (R01257, EC 1.1.5.4). Catalysed by malate dehydrogenase (quinone): AXE80_10000.
- (S)-Lactate => Pyruvate. (S)-Lactate + 2 Ferricytochrome c <=> Pyruvate + 2 Ferrocytochrome c + 2 H+ (R00196, EC 1.1.2.3). Catalysed by L-lactate dehydrogenase (cytochrome): AXE80_08950, AXE80_13755.
- Methylglyoxal => Pyruvate. Methylglyoxal + NAD+ + H2O <=> Pyruvate + NADH + H+ (R00203, EC 1.2.1.22). Catalysed by lactaldehyde dehydrogenase / glycolaldehyde dehydrogenase: AXE80_01640, AXE80_08940.
- (S)-Lactaldehyde => (S)-Lactate. (S)-Lactaldehyde + NAD+ + H2O <=> (S)-Lactate + NADH + H+ (R01446, EC 1.2.1.22). Catalysed by lactaldehyde dehydrogenase / glycolaldehyde dehydrogenase: AXE80_01640, AXE80_08940.

Compounds on the reference map, across all species:
Pyruvate; Acetyl-CoA; Acetate; Oxaloacetate; Succinate; Formate; Thiamin diphosphate; Phosphoenolpyruvate; Malonyl-CoA; Acetaldehyde; Fumarate; (S)-Malate; (S)-Lactate; Acetyl phosphate; (R)-Lactate; Acetoacetyl-CoA; (S)-Lactaldehyde; Ethanol; Methylglyoxal; (R)-Lactaldehyde; (R)-2-Hydroxybutane-1,2,4-tricarboxylate; (R)-2-Ethylmalate; alpha-Isopropylmalate; Acetylenedicarboxylate; (R)-S-Lactoylglutathione; 2-Hydroxyethylenedicarboxylate; 2-(alpha-Hydroxyethyl)thiamine diphosphate; Acetyl adenylate; 2-Propylmalate; Enzyme N6-(lipoyl)lysine; Enzyme N6-(dihydrolipoyl)lysine; [Dihydrolipoyllysine-residue acetyltransferase] S-acetyldihydrolipoyllysine

Modules complete in this genome:
- Phosphate acetyltransferase-acetate kinase pathway, acetyl-CoA => acetate (M00579)
- CAM (Crassulacean acid metabolism), dark (M00168)
- Pyruvate oxidation, pyruvate => acetyl-CoA (M00307)

Related pathways:
- Glycolysis / Gluconeogenesis; Citrate cycle (TCA cycle); Fatty acid biosynthesis; Alanine, aspartate and glutamate metabolism; Glycine, serine and threonine metabolism; Valine, leucine and isoleucine biosynthesis; Lysine biosynthesis; Glyoxylate and dicarboxylate metabolism; Propanoate metabolism; Butanoate metabolism; Nicotinate and nicotinamide metabolism
